UMP biosynthesis via de novo pathway in Paramuribaculum intestinale

Class: Pyrimidine metabolism. Proteins placed by automatic annotation (unreviewed entries).

Sub-pathway: (S)-dihydroorotate from bicarbonate
Step 1 of 3: carbamoyl-phosphate synthase (glutamine-hydrolyzing) (EC 6.3.5.5); glutaminase (EC 3.5.1.2). Genes: carA (C5O25_03205, A0A2V1IY18)
  hydrogencarbonate + L-glutamine + 2 ATP + H2O = carbamoyl phosphate + L-glutamate + 2 ADP + phosphate + 2 H(+) [RHEA:18633]
  L-glutamine + H2O = L-glutamate + NH4(+) [RHEA:15889]
Step 2 of 3: aspartate carbamoyltransferase (EC 2.1.3.2). Genes: pyrB (C5O25_10735, A0A2V1IU68)
  carbamoyl phosphate + L-aspartate = N-carbamoyl-L-aspartate + phosphate + H(+) [RHEA:20013]

Sub-pathway: UMP from orotate
Step 1 of 2: orotate phosphoribosyltransferase (EC 2.4.2.10). Genes: pyrE (C5O25_00765, A0A2V1J3Z6)
  orotidine 5'-phosphate + diphosphate = orotate + 5-phospho-alpha-D-ribose 1-diphosphate [RHEA:10380]
Step 2 of 2: orotidine-5'-phosphate decarboxylase (EC 4.1.1.23). Genes: pyrF (C5O25_00460, A0A2V1J2D1)
  orotidine 5'-phosphate + H(+) = UMP + CO2 [RHEA:11596]

Not placed at a step:
Member. Genes: pyrD (C5O25_00395, A0A2V1IX68)
  (S)-dihydroorotate + A = orotate + AH2 [RHEA:18073]
